MapMan bin: Cell wall organisation > hemicellulose > xylan > biosynthesis > xylosyltransferase activities > xylosyltransferase (IRX14)
Species: Cucumis sativus L.
Database: MapMan bin assignment (PLAZA 5.0)
Identifier: 21.2.2.1.3.3
Parent bin: Cell wall organisation > hemicellulose > xylan > biosynthesis > xylosyltransferase activities

Genes assigned to this bin (1):
- CsaV3_6G043470
